Organism: Kineobactrum sediminis. Proteins placed by automatic annotation (unreviewed entries).

Member: 3-hydroxyisobutyrate dehydrogenase (EC 1.1.1.31). Genes: mmsB (CWI75_02265, A0A2N5Y728)
  3-hydroxy-2-methylpropanoate + NAD(+) = 2-methyl-3-oxopropanoate + NADH + H(+) [RHEA:17681]

Pathway: L-valine degradation (amino-acid degradation) in Kineobactrum sediminis.
